Thiamine biosynthesis in Plesiomonas shigelloides MS-17-188

Genome GCF_003019855.1 (Gammaproteobacteria); 8 of 11 orthologous groups present.

- ThiC, 4-amino-2-methyl-5-hydroxymethylpyrimidine (HMP) synthase ThiC (COG0422; EC 4.1.99.17): C7R88_RS10970 (WP_106911596.1, 658 aa)
- ThiD, Hydroxymethylpyrimidine/phosphomethylpyrimidine kinase (COG0351; EC 2.7.1.49;EC 2.7.4.7): C7R88_RS04620 (WP_106910968.1, 288 aa)
- ThiS, Sulfur carrier protein ThiS (COG2104): C7R88_RS10985 (WP_010863042.1, 74 aa)
- ThiE, Thiamine monophosphate synthase (COG0352; EC 2.5.1.3): C7R88_RS18365 (WP_230425863.1, 210 aa)
- ThiI, Adenylyl- and sulfurtransferase ThiI (COG0301; EC 2.8.1.4): C7R88_RS14980 (WP_010864307.1, 484 aa)
- ThiG, Thiazole synthase ThiGH, ThiG subunit (COG2022; EC 2.8.1.10): C7R88_RS10990 (WP_230425803.1, 288 aa)
- ThiH, 2-iminoacetate synthase ThiH (COG1060; EC 4.1.99.19): C7R88_RS10995 (WP_106911598.1, 377 aa)
- ThiL, Thiamine monophosphate kinase (COG0611; EC 2.7.4.16): C7R88_RS14945 (WP_106911945.1, 324 aa)
Not found in this genome: ThiM (COG2145), ThiN (COG1564), ThiR (COG1992)
